Heme O biosynthesis in Paraburkholderia susongensis

Class: Porphyrin-containing compound metabolism. Proteins placed by automatic annotation (unreviewed entries).

Sub-pathway: heme O from protoheme
Step 1 of 1: heme o synthase (EC 2.5.1.141). Genes: ctaB (SAMN06265784_10387, A0A1X7JV84)
  heme b + (2E,6E)-farnesyl diphosphate + H2O = Fe(II)-heme o + diphosphate [RHEA:28070]
